# Valine, leucine and isoleucine biosynthesis - Thermomonas brevis
KEGG pathway tbv00290
Organism: Thermomonas brevis (Prokaryotes > Bacteria > other Gammaproteobacteria > Thermomonas)
The steps and any description are KEGG's general ones. This genome's genes are matched to them by orthology.
Class: Metabolism > Amino acid metabolism

## Valine/isoleucine biosynthesis, pyruvate => valine / 2-oxobutanoate => isoleucine (module M00019, complete in this genome)
1) Pyruvate => (S)-2-Acetolactate. (S)-2-Acetolactate + CO2 <=> 2 Pyruvate (R00226, EC 2.2.1.6). Catalysed by acetolactate synthase I/II/III large subunit: H9L17_06415, H9L17_02230; acetolactate synthase II small subunit: H9L17_06420.
2) (S)-2-Acetolactate <=> 3-Hydroxy-3-methyl-2-oxobutanoic acid (R05071, EC 1.1.1.86). Catalysed by ketol-acid reductoisomerase: ilvC (H9L17_06410).
3) 3-Hydroxy-3-methyl-2-oxobutanoic acid <=> (R)-2,3-Dihydroxy-3-methylbutanoate. (R)-2,3-Dihydroxy-3-methylbutanoate + NADP+ <=> 3-Hydroxy-3-methyl-2-oxobutanoic acid + NADPH + H+ (R04440, EC 1.1.1.86). Catalysed by ketol-acid reductoisomerase: ilvC.
Alternative to steps 2-3: (S)-2-Acetolactate => (R)-2,3-Dihydroxy-3-methylbutanoate. (R)-2,3-Dihydroxy-3-methylbutanoate + NADP+ <=> (S)-2-Acetolactate + NADPH + H+ (R04439, EC 1.1.1.86). Catalysed by ketol-acid reductoisomerase: ilvC.
4) (R)-2,3-Dihydroxy-3-methylbutanoate => 3-Methyl-2-oxobutanoic acid. (R)-2,3-Dihydroxy-3-methylbutanoate <=> 3-Methyl-2-oxobutanoic acid + H2O (R04441, EC 4.2.1.9). Catalysed by dihydroxy-acid dehydratase: ilvD (H9L17_06405).
5) 3-Methyl-2-oxobutanoic acid => L-Valine. L-Valine + 2-Oxoglutarate <=> 3-Methyl-2-oxobutanoic acid + L-Glutamate (R01214, EC 2.6.1.42). Catalysed by branched-chain amino acid aminotransferase: H9L17_11420.
6) New starting compound: 2-Oxobutanoate => (S)-2-Aceto-2-hydroxybutanoate. Pyruvate + 2-Oxobutanoate <=> (S)-2-Aceto-2-hydroxybutanoate + CO2 (R08648, EC 2.2.1.6). Catalysed by acetolactate synthase I/II/III large subunit: H9L17_06415, H9L17_02230; acetolactate synthase II small subunit: H9L17_06420.
7) (S)-2-Aceto-2-hydroxybutanoate <=> (R)-3-Hydroxy-3-methyl-2-oxopentanoate (R05069, EC 1.1.1.86). Catalysed by ketol-acid reductoisomerase: ilvC.
8) (R)-3-Hydroxy-3-methyl-2-oxopentanoate <=> (R)-2,3-Dihydroxy-3-methylpentanoate. (R)-2,3-Dihydroxy-3-methylpentanoate + NADP+ <=> (R)-3-Hydroxy-3-methyl-2-oxopentanoate + NADPH + H+ (R05068, EC 1.1.1.86). Catalysed by ketol-acid reductoisomerase: ilvC.
9) (R)-2,3-Dihydroxy-3-methylpentanoate => (S)-3-Methyl-2-oxopentanoic acid. (R)-2,3-Dihydroxy-3-methylpentanoate <=> (S)-3-Methyl-2-oxopentanoic acid + H2O (R05070, EC 4.2.1.9). Catalysed by dihydroxy-acid dehydratase: ilvD.
10) (S)-3-Methyl-2-oxopentanoic acid => L-Isoleucine. L-Isoleucine + 2-Oxoglutarate <=> (S)-3-Methyl-2-oxopentanoic acid + L-Glutamate (R02199, EC 2.6.1.42). Catalysed by branched-chain amino acid aminotransferase: H9L17_11420.

## Leucine biosynthesis, 2-oxoisovalerate => 2-oxoisocaproate (module M00432, complete in this genome)
1) 3-Methyl-2-oxobutanoic acid + Acetyl-CoA => alpha-Isopropylmalate. alpha-Isopropylmalate + CoA <=> Acetyl-CoA + 3-Methyl-2-oxobutanoic acid + H2O (R01213, EC 2.3.3.13). Catalysed by 2-isopropylmalate synthase: H9L17_06430.
2) alpha-Isopropylmalate <=> (2R,3S)-3-Isopropylmalate. alpha-Isopropylmalate <=> 2-Isopropylmaleate + H2O (R03968, EC 4.2.1.33). Catalysed by 3-isopropylmalate/(R)-2-methylmalate dehydratase large subunit: leuC (H9L17_06450); 3-isopropylmalate/(R)-2-methylmalate dehydratase small subunit: leuD (H9L17_06445). Then: (2R,3S)-3-Isopropylmalate <=> 2-Isopropylmaleate + H2O (R04001, EC 4.2.1.33). Catalysed by 3-isopropylmalate/(R)-2-methylmalate dehydratase large subunit: leuC; 3-isopropylmalate/(R)-2-methylmalate dehydratase small subunit: leuD.
3) (2R,3S)-3-Isopropylmalate => 4-Methyl-2-oxopentanoate. (2R,3S)-3-Isopropylmalate + NAD+ <=> (2S)-2-Isopropyl-3-oxosuccinate + NADH + H+ (R04426, EC 1.1.1.85). Catalysed by 3-isopropylmalate dehydrogenase: leuB (H9L17_06435). Then: 4-Methyl-2-oxopentanoate + CO2 <=> (2S)-2-Isopropyl-3-oxosuccinate (R01652). Non-enzymatic.

## Isoleucine biosynthesis, pyruvate => 2-oxobutanoate (module M00535, partly present)
1) Pyruvate => (R)-2-Methylmalate. Reaction R07399. No gene is listed for this step.
2) (R)-2-Methylmalate => 2-Methylmaleate. (R)-2-Methylmalate <=> 2-Methylmaleate + H2O (R03896, EC 4.2.1.35). Catalysed by 3-isopropylmalate/(R)-2-methylmalate dehydratase large subunit: leuC; 3-isopropylmalate/(R)-2-methylmalate dehydratase small subunit: leuD.
3) 2-Methylmaleate => D-erythro-3-Methylmalate. 2-Methylmaleate + H2O <=> D-erythro-3-Methylmalate (R03898, EC 4.2.1.35). Catalysed by 3-isopropylmalate/(R)-2-methylmalate dehydratase large subunit: leuC; 3-isopropylmalate/(R)-2-methylmalate dehydratase small subunit: leuD.
4) D-erythro-3-Methylmalate => 2-Oxobutanoate. 2-Oxobutanoate + CO2 + NADH + H+ <=> D-erythro-3-Methylmalate + NAD+ (R00994, EC 1.1.1.85). Catalysed by 3-isopropylmalate dehydrogenase: leuB.

## Further reactions
L-Threonine => 2-Oxobutanoate. L-Threonine <=> 2-Oxobutanoate + Ammonia (R00996, EC 4.3.1.19). Catalysed by threonine dehydratase: H9L17_06425, H9L17_08035.
3-Methyl-2-oxobutanoic acid <=> L-Valine. L-Valine + Pyruvate <=> 3-Methyl-2-oxobutanoic acid + L-Alanine (R01215, EC 2.6.1.66). Catalysed by alanine-synthesizing transaminase: H9L17_11325.
3-Methyl-2-oxobutanoic acid => L-Valine. L-Valine + H2O + NAD+ <=> 3-Methyl-2-oxobutanoic acid + Ammonia + NADH + H+ (R01434, EC 1.4.1.9). Catalysed by leucine dehydrogenase: H9L17_15415.
(S)-3-Methyl-2-oxopentanoic acid => L-Isoleucine. L-Isoleucine + NAD+ + H2O <=> (S)-3-Methyl-2-oxopentanoic acid + Ammonia + NADH + H+ (R02196, EC 1.4.1.9). Catalysed by leucine dehydrogenase: H9L17_15415.
L-Leucine <=> 4-Methyl-2-oxopentanoate. L-Leucine + H2O + NAD+ <=> 4-Methyl-2-oxopentanoate + Ammonia + NADH + H+ (R01088, EC 1.4.1.9). Catalysed by leucine dehydrogenase: H9L17_15415.
L-Leucine <=> 4-Methyl-2-oxopentanoate. L-Leucine + 2-Oxoglutarate <=> 4-Methyl-2-oxopentanoate + L-Glutamate (R01090, EC 2.6.1.42). Catalysed by branched-chain amino acid aminotransferase: H9L17_11420.

## Modules complete in this genome
Valine/isoleucine biosynthesis, pyruvate => valine / 2-oxobutanoate => isoleucine (M00019)
Isoleucine biosynthesis, threonine => 2-oxobutanoate => isoleucine (M00570)
Leucine biosynthesis, 2-oxoisovalerate => 2-oxoisocaproate (M00432)
